Organism: Crinalium epipsammum PCC 9333. Proteins placed by automatic annotation (unreviewed entries).

Sub-pathway: sulfite from sulfate
Step 1 of 3: sulfate adenylyltransferase (EC 2.7.7.4). Genes: sat (Cri9333_4528, K9W680)
  sulfate + ATP + H(+) = adenosine 5'-phosphosulfate + diphosphate [RHEA:18133]
Step 2 of 3: adenylyl-sulfate kinase (EC 2.7.1.25). Genes: cysC (Cri9333_0772, K9VW31)
  adenosine 5'-phosphosulfate + ATP = 3'-phosphoadenylyl sulfate + ADP + H(+) [RHEA:24152]
Step 3 of 3: phosphoadenylyl-sulfate reductase (thioredoxin) (EC 1.8.4.8). Genes: cysH (Cri9333_0080, K9VVA2)
  [thioredoxin]-disulfide + sulfite + adenosine 3',5'-bisphosphate + 2 H(+) = [thioredoxin]-dithiol + 3'-phosphoadenylyl sulfate [RHEA:11724]

Pathway: hydrogen sulfide biosynthesis (sulfur metabolism) in Crinalium epipsammum PCC 9333.
